D-alanine biosynthesis in Bordetella genomosp. 12

Class: Amino-acid biosynthesis. Proteins placed by automatic annotation (unreviewed entries).

Sub-pathway: D-alanine from L-alanine
Step 1 of 1: alanine racemase (EC 5.1.1.1). Genes: CAL22_14975 (A0A261VC89)
  L-alanine = D-alanine [RHEA:20249]
